Gut microbiome atlas model msp_1095: Galactose metabolism
Organism: unclassified Candidatus Gastranaerophilales (metagenomic species pangenome msp_1095)
4 reactions.
The model file names no subsystems; reactions are grouped by the subsystem or pathway that their identifiers have in BiGG, VMH, KEGG or MetaCyc, so a group may be only a fragment of its pathway.

1. UDPglucose 4-epimerase (rxn00214), EC 5.1.3.2
   UDP-glucose <-> UDP-galactose  (cytosol)

2. UDP-D-galactopyranose furanomutase (rxn00358), EC 5.4.99.9
   UDP-galactose <-> UDP-D-galacto-1,4-furanose  (cytosol)

3. D-Tagatose 1,6-bisphosphate triosephosphate lyase (rxn00787), EC 4.1.2.40
   D-Tagatose 1,6-biphosphate <-> Glycerone-phosphate + Glyceraldehyde3-phosphate  (cytosol)

4. ATP:2-dehydro-3-deoxy-galactonokinase (rxn02429), EC 2.7.1.58
   ATP + 2-Dehydro-3-deoxy-D-galactonate -> ADP + 2-Dehydro-3-deoxy-D-galactonate 6-phosphate  (cytosol)